Organism: Massilia glaciei. Proteins placed by automatic annotation (unreviewed entries).

Sub-pathway: L-threonine from L-aspartate
Step 1 of 5: aspartate kinase (EC 2.7.2.4). Genes: C7C56_015160 (A0A2U2HJ11), C7C56_008300 (A0A2U2HNN1)
  L-aspartate + ATP = 4-phospho-L-aspartate + ADP [RHEA:23776]
Step 2 of 5: aspartate-semialdehyde dehydrogenase (EC 1.2.1.11). Genes: asd (C7C56_012815, A0A2U2HKH1)
  L-aspartate 4-semialdehyde + phosphate + NADP(+) = 4-phospho-L-aspartate + NADPH + H(+) [RHEA:24284]
Step 4 of 5: homoserine kinase (EC 2.7.1.39). Genes: thrB (C7C56_007800, A0A2U2HP06)
  L-homoserine + ATP = O-phospho-L-homoserine + ADP + H(+) [RHEA:13985]

Not placed at a step:
Other members. Genes: C7C56_021800 (A0A2U2HFI0)

Pathway: L-threonine biosynthesis (amino-acid biosynthesis) in Massilia glaciei.
